Unassigned in Clostridium methoxybenzovorans SR3
Subsystem of AGORA2 Clostridium methoxybenzovorans SR3, a genome-scale metabolic model of Clostridium methoxybenzovorans SR3, version 2.01. It holds 4 reactions and 7 genes.

1. Oxaloacetate Decarboxylase, EC 1.1.1.38, 1.1.1.40, 4.1.1.-, 4.1.1.3
   proton + Oxaloacetate => Carbon dioxide + Pyruvate  (cytosol)
   Genes: g.209093.CDS.4062 or (g.209093.CDS.4429 or g.209093.CDS.2192)

2. ATP:(R)-Glycerate 3-Phosphotransferase Ec:2.7.1.31
   ATP + D-glycerate => 3-Phospho-D-glycerate + ADP + proton  (cytosol)
   Genes: (g.209093.CDS.2558 or g.209093.CDS.4519) or g.209093.CDS.3493

3. Isocitrate:NADP+ Oxidoreductase (Decarboxylating) Ec:1.1.1.42
   Isocitrate + Nicotinamide adenine dinucleotide phosphate <=> oxalatosuccinate(3-) + proton + Nicotinamide adenine dinucleotide phosphate - reduced  (cytosol)
   Genes: g.209093.CDS.1396

4. Oxalosuccinate:NADP+ Oxidoreductase (Decarboxylating) Ec:1.1.1.42
   oxalatosuccinate(3-) + proton => 2-Oxoglutarate + Carbon dioxide  (cytosol)
   Genes: g.209093.CDS.1396